A KEGG organism pathway
Organism: Kosakonia oryzae (Prokaryotes > Bacteria > Enterobacteria > Kosakonia)
Derived from the reference map by orthology, which does not show that the pathway is active here.

Reaction sequence 1
Step 1: Pyruvate => (S)-2-Acetolactate. (S)-2-Acetolactate + CO2 <=> 2 Pyruvate (R00226, EC 2.2.1.6). Catalysed by acetolactate synthase I/II/III large subunit: ilvB (AWR26_00125), alsS (AWR26_03625), ilvI (AWR26_21085), AWR26_24320; acetolactate synthase I/III small subunit: ilvN (AWR26_00130), ilvN (AWR26_21080); acetolactate synthase II small subunit: ilvM (AWR26_24315).
Step 2: (S)-2-Acetolactate <=> 3-Hydroxy-3-methyl-2-oxobutanoic acid (R05071, EC 1.1.1.86). Catalysed by ketol-acid reductoisomerase: ilvC (AWR26_24290).
Step 3: 3-Hydroxy-3-methyl-2-oxobutanoic acid <=> (R)-2,3-Dihydroxy-3-methylbutanoate. (R)-2,3-Dihydroxy-3-methylbutanoate + NADP+ <=> 3-Hydroxy-3-methyl-2-oxobutanoic acid + NADPH + H+ (R04440, EC 1.1.1.86). Catalysed by ketol-acid reductoisomerase: ilvC.
Alternative to steps 2-3: (S)-2-Acetolactate => (R)-2,3-Dihydroxy-3-methylbutanoate. (R)-2,3-Dihydroxy-3-methylbutanoate + NADP+ <=> (S)-2-Acetolactate + NADPH + H+ (R04439, EC 1.1.1.86). Catalysed by ketol-acid reductoisomerase: ilvC.
Step 4: (R)-2,3-Dihydroxy-3-methylbutanoate => 3-Methyl-2-oxobutanoic acid. (R)-2,3-Dihydroxy-3-methylbutanoate <=> 3-Methyl-2-oxobutanoic acid + H2O (R04441, EC 4.2.1.9). Catalysed by dihydroxy-acid dehydratase: ilvD (AWR26_24305).
Step 5: 3-Methyl-2-oxobutanoic acid => L-Valine. L-Valine + 2-Oxoglutarate <=> 3-Methyl-2-oxobutanoic acid + L-Glutamate (R01214, EC 2.6.1.42). Catalysed by branched-chain amino acid aminotransferase: ilvE (AWR26_24310).
Step 6: New starting compound: 2-Oxobutanoate => (S)-2-Aceto-2-hydroxybutanoate. Pyruvate + 2-Oxobutanoate <=> (S)-2-Aceto-2-hydroxybutanoate + CO2 (R08648, EC 2.2.1.6). Catalysed by acetolactate synthase I/II/III large subunit: ilvB, alsS, ilvI, AWR26_24320; acetolactate synthase I/III small subunit: ilvN; acetolactate synthase II small subunit: ilvM.
Step 7: (S)-2-Aceto-2-hydroxybutanoate <=> (R)-3-Hydroxy-3-methyl-2-oxopentanoate (R05069, EC 1.1.1.86). Catalysed by ketol-acid reductoisomerase: ilvC.
Step 8: (R)-3-Hydroxy-3-methyl-2-oxopentanoate <=> (R)-2,3-Dihydroxy-3-methylpentanoate. (R)-2,3-Dihydroxy-3-methylpentanoate + NADP+ <=> (R)-3-Hydroxy-3-methyl-2-oxopentanoate + NADPH + H+ (R05068, EC 1.1.1.86). Catalysed by ketol-acid reductoisomerase: ilvC.
Step 9: (R)-2,3-Dihydroxy-3-methylpentanoate => (S)-3-Methyl-2-oxopentanoic acid. (R)-2,3-Dihydroxy-3-methylpentanoate <=> (S)-3-Methyl-2-oxopentanoic acid + H2O (R05070, EC 4.2.1.9). Catalysed by dihydroxy-acid dehydratase: ilvD.
Step 10: (S)-3-Methyl-2-oxopentanoic acid => L-Isoleucine. L-Isoleucine + 2-Oxoglutarate <=> (S)-3-Methyl-2-oxopentanoic acid + L-Glutamate (R02199, EC 2.6.1.42). Catalysed by branched-chain amino acid aminotransferase: ilvE.

Reaction sequence 2
Step 1: 3-Methyl-2-oxobutanoic acid + Acetyl-CoA => alpha-Isopropylmalate. alpha-Isopropylmalate + CoA <=> Acetyl-CoA + 3-Methyl-2-oxobutanoic acid + H2O (R01213, EC 2.3.3.13). Catalysed by 2-isopropylmalate synthase: leuA (AWR26_05615), leuA (AWR26_21095).
Step 2: alpha-Isopropylmalate <=> (2R,3S)-3-Isopropylmalate. alpha-Isopropylmalate <=> 2-Isopropylmaleate + H2O (R03968, EC 4.2.1.33). Catalysed by 3-isopropylmalate/(R)-2-methylmalate dehydratase large subunit: leuC (AWR26_21105); 3-isopropylmalate/(R)-2-methylmalate dehydratase small subunit: leuD (AWR26_21110). Then: (2R,3S)-3-Isopropylmalate <=> 2-Isopropylmaleate + H2O (R04001, EC 4.2.1.33). Catalysed by 3-isopropylmalate/(R)-2-methylmalate dehydratase large subunit: leuC; 3-isopropylmalate/(R)-2-methylmalate dehydratase small subunit: leuD.
Step 3: (2R,3S)-3-Isopropylmalate => 4-Methyl-2-oxopentanoate. (2R,3S)-3-Isopropylmalate + NAD+ <=> (2S)-2-Isopropyl-3-oxosuccinate + NADH + H+ (R04426, EC 1.1.1.85). Catalysed by 3-isopropylmalate dehydrogenase: leuB (AWR26_21100). Then: 4-Methyl-2-oxopentanoate + CO2 <=> (2S)-2-Isopropyl-3-oxosuccinate (R01652). Non-enzymatic.

Reaction sequence 3 (genes listed for only part of it)
Step 1: Pyruvate => (R)-2-Methylmalate. Reaction R07399. No gene is listed for this step.
Step 2: (R)-2-Methylmalate => 2-Methylmaleate. (R)-2-Methylmalate <=> 2-Methylmaleate + H2O (R03896, EC 4.2.1.35). Catalysed by 3-isopropylmalate/(R)-2-methylmalate dehydratase large subunit: leuC; 3-isopropylmalate/(R)-2-methylmalate dehydratase small subunit: leuD.
Step 3: 2-Methylmaleate => D-erythro-3-Methylmalate. 2-Methylmaleate + H2O <=> D-erythro-3-Methylmalate (R03898, EC 4.2.1.35). Catalysed by 3-isopropylmalate/(R)-2-methylmalate dehydratase large subunit: leuC; 3-isopropylmalate/(R)-2-methylmalate dehydratase small subunit: leuD.
Step 4: D-erythro-3-Methylmalate => 2-Oxobutanoate. 2-Oxobutanoate + CO2 + NADH + H+ <=> D-erythro-3-Methylmalate + NAD+ (R00994, EC 1.1.1.85). Catalysed by 3-isopropylmalate dehydrogenase: leuB.

Further reactions
L-Threonine => 2-Oxobutanoate. L-Threonine <=> 2-Oxobutanoate + Ammonia (R00996, EC 4.3.1.19). Catalysed by threonine dehydratase: ilvA (AWR26_24300).
3-Methyl-2-oxobutanoic acid <=> L-Valine. L-Valine + Pyruvate <=> 3-Methyl-2-oxobutanoic acid + L-Alanine (R01215, EC 2.6.1.66). Catalysed by valine--pyruvate aminotransferase: avtA (AWR26_00700); alanine-synthesizing transaminase: AWR26_08065.
L-Leucine <=> 4-Methyl-2-oxopentanoate. L-Leucine + 2-Oxoglutarate <=> 4-Methyl-2-oxopentanoate + L-Glutamate (R01090, EC 2.6.1.42). Catalysed by branched-chain amino acid aminotransferase: ilvE.

This pathway is Valine, leucine and isoleucine biosynthesis - Kosakonia oryzae.
KEGG pathway kor00290
Class: Metabolism > Amino acid metabolism

Modules complete in this genome
Valine/isoleucine biosynthesis, pyruvate => valine / 2-oxobutanoate => isoleucine (M00019)
Isoleucine biosynthesis, threonine => 2-oxobutanoate => isoleucine (M00570)
Leucine biosynthesis, 2-oxoisovalerate => 2-oxoisocaproate (M00432)
